CTP biosynthesis via salvage pathway in Aquilegia coerulea

Class: Pyrimidine metabolism. Proteins placed by automatic annotation (unreviewed entries).

Sub-pathway: CTP from cytidine
Step 1 of 3: uridine/cytidine kinase (EC 2.7.1.48). Genes: AQUCO_01300117v1 (A0A2G5DZW4), AQUCO_00500342v1 (A0A2G5ERQ7)
  uridine + ATP = UMP + ADP + H(+) [RHEA:16825]
  cytidine + ATP = CMP + ADP + H(+) [RHEA:24674]
Step 1 of 3: uridine/cytidine kinase (EC 2.7.1.48). Genes: AQUCO_01100467v1 (A0A2G5E784), AQUCO_00500342v1 (A0A2G5ERI9)
  cytidine + ATP = CMP + ADP + H(+) [RHEA:24674]
  uridine + ATP = UMP + ADP + H(+) [RHEA:16825]
